Cytoskeleton in muscle cells - Dendronephthya gigantea (soft corals)
KEGG pathway dgt04820
Organism: Dendronephthya gigantea (soft corals) (Eukaryotes > Animals > other Eumetazoa > Cnidarians)
Derived from the reference map by orthology, which does not show that the pathway is active here.
Class: Cellular Processes > Cell motility

[Genes]
  114516314: collagen alpha-1(I) chain-like isoform X1 [K19720]
  114522589: collagen alpha-1(I) chain-like isoform X1 [K19720]
  114537696: collagen alpha-1(I) chain-like isoform X1 [K19720]
  114518890: collagen alpha-1(I) chain-like isoform X1 [K19721]
  114518990: collagen alpha-1(I) chain-like [K19721]
  114530252: collagen alpha-1(I) chain-like [K19721]
  114532483: collagen alpha-2(I) chain-like isoform X1 [K19721]
  114533247: uncharacterized protein LOC114533247 [K06238]
  114538595: collagen alpha-6(VI) chain-like isoform X1 [K06238]
  114523303: uncharacterized protein LOC114523303 [K04659]
  114529508: cartilage oligomeric matrix protein-like [K04659]
  114533812: cartilage oligomeric matrix protein-like [K04659]
  114533813: cartilage oligomeric matrix protein-like [K04659]
  114523099: uncharacterized protein LOC114523099 [K06825]
  114522453: fibrillin-2-like [K23342]
  114528121: fibril-forming collagen alpha chain-like [K06237]
  114528129: collagen alpha-5(IV) chain-like [K06237]
  114533419: mucin-19-like [K06237]
  114521553: fibrillin-1-like [K17307]
  114526775: fibrillin-1-like [K17307]
  114538952: fibulin-1-like [K17307]
  114529597: thyroglobulin-like isoform X1 [K06826]
  114532456: nidogen-1-like [K06826]
  114526971: integrin alpha-7-like [K06482]
  114515910: integrin alpha-PS2-like [K06585]
  114521363: integrin beta-2-like isoform X1 [K05719]
  114522917: integrin beta-2-like isoform X1 [K05719]
  114522947: integrin beta-1-A-like [K05719]
  114525275: talin-1-like isoform X1 [K06271]
  114523045: vinculin-like [K05700]
  114519299: actin, cytoplasmic isoform X1 [K05692]
  114519300: actin, cytoplasmic-like [K05692]
  114519547: actin, cytoplasmic-like [K05692]
  114519549: actin, cytoplasmic-like [K05692]
  114519654: actin, nonmuscle-like [K05692]
  114519655: actin, cytoplasmic-like [K05692]
  114523388: dystroglycan-like [K06265]
  114523157: epsilon-sarcoglycan-like [K12565]
  114521652: beta-sarcoglycan-like [K12566]
  114542065: beta-sarcoglycan-like [K12566]
  114521595: zeta-sarcoglycan-like [K12563]
  114516552: beta-1-syntrophin-like [K24064]
  114540180: beta-1-syntrophin-like [K24064]
  114524594: sodium/potassium-transporting ATPase subunit alpha-B-like [K01539; EC 7.2.2.13]
  114524599: sodium/potassium-transporting ATPase subunit beta-3-like isoform X1 [K01540]
  114530351: spectrin alpha chain, non-erythrocytic 1-like [K06114]
  114517410: LOW QUALITY PROTEIN: spectrin alpha chain-like [K06115]
  114517687: spectrin beta chain, non-erythrocytic 1-like isoform X1 [K06115]
  114535937: cysteine and glycine-rich protein 1-like [K09377]
  114537720: cysteine and glycine-rich protein 1-like [K09377]
  114528998: myosin heavy chain, striated muscle-like [K17751]
  114541691: myosin-10-like [K10352]
  114525748: myosin regulatory light polypeptide 9-like [K12755]
  114532508: myosin regulatory light chain 12B-like [K12755]
  114525370: uncharacterized protein LOC114525370 [K10374]
  114515873: tropomyosin-like [K09290]
  114519310: tropomyosin alpha-3 chain-like [K10375]
  114522561: tropomyosin-like [K10375]
  114528456: tropomyosin-like [K10375]
  114539491: tropomyosin alpha-4 chain-like [K10375]
  114531572: LOW QUALITY PROTEIN: muscle M-line assembly protein unc-89-like [K12567; EC 2.7.11.1]
  114521766: F-actin-capping protein subunit alpha-1-like [K10364]
  114518396: F-actin-capping protein subunit beta-like [K10365]
  114530109: PDZ and LIM domain protein 7-like isoform X1 [K19867]
  114530110: PDZ and LIM domain protein 5-like [K19867]
  114522773: tropomodulin-2-like [K10370]
  114522894: tropomodulin-3-like [K10370]
  114525262: tropomodulin-2-like isoform X1 [K10370]
  114536577: tropomodulin-2-like [K10370]
  114519318: formin-like protein 3 [K23957]
  114521386: inverted formin-2-like [K23958]
  114521401: inverted formin-2-like isoform X1 [K23958]
  114522193: disheveled-associated activator of morphogenesis 1-like [K04512]
  114521431: protein diaphanous homolog 1-like [K05740]
  114518279: enolase-like [K01689; EC 4.2.1.11]
  114527651: ankyrin-3-like [K09255]
  114524709: AMP deaminase 2-like [K01490; EC 3.5.4.6]
  114544739: LOW QUALITY PROTEIN: AMP deaminase 2-like [K01490; EC 3.5.4.6]
  114525681: nesprin-1-like [K19326]
  114537828: nuclear anchorage protein 1-like isoform X1 [K19326]
  114533494: transmembrane protein 43-like [K27488]
  114532513: delta(14)-sterol reductase-like [K19532; EC 1.3.1.70]
  114522689: lamin-B1-like [K07611]
  114526224: fibrillin-2-like
